L-valine biosynthesis in Mangrovimicrobium sediminis

Class: Amino-acid biosynthesis. Proteins placed by automatic annotation (unreviewed entries).

Sub-pathway: L-valine from pyruvate
Step 1 of 4: acetolactate synthase (EC 2.2.1.6). Genes: ilvN (E4634_18240, A0A4Z0LWC2), E4634_18235 (A0A4Z0LWG1)
  2 pyruvate + H(+) = (2S)-2-acetolactate + CO2 [RHEA:25249]
Step 2 of 4: ketol-acid reductoisomerase (NADP(+)) (EC 1.1.1.86); ketol-acid reductoisomerase [NAD(P)(+)] (EC 1.1.1.383). Genes: ilvC (E4634_18430, A0A4Z0LWT8)
  (2R)-2,3-dihydroxy-3-methylbutanoate + NADP(+) = (2S)-2-acetolactate + NADPH + H(+) [RHEA:22068]
  (2R,3R)-2,3-dihydroxy-3-methylpentanoate + NADP(+) = (S)-2-ethyl-2-hydroxy-3-oxobutanoate + NADPH + H(+) [RHEA:13493]
Step 4 of 4: branched-chain-amino-acid transaminase (EC 2.6.1.42). Genes: E4634_02760 (A0A4Z0M8U6)
  L-leucine + 2-oxoglutarate = 4-methyl-2-oxopentanoate + L-glutamate [RHEA:18321]
  L-valine + 2-oxoglutarate = 3-methyl-2-oxobutanoate + L-glutamate [RHEA:24813]
  L-isoleucine + 2-oxoglutarate = (S)-3-methyl-2-oxopentanoate + L-glutamate [RHEA:24801]
